DTMP biosynthesis via salvage pathway in Litorilituus sediminis

Class: Pyrimidine metabolism. Proteins placed by automatic annotation (unreviewed entries).

Sub-pathway: dTMP from thymine
Step 1 of 2: thymidine phosphorylase (EC 2.4.2.4); pyrimidine-nucleoside phosphorylase (EC 2.4.2.2). Genes: deoA (EMK97_04305, A0A4P6P6G7)
  thymidine + phosphate = 2-deoxy-alpha-D-ribose 1-phosphate + thymine [RHEA:16037]
